Organism: Rhizobium terricola. Proteins placed by automatic annotation (unreviewed entries).

Member: mannonate dehydratase (EC 4.2.1.8). Genes: uxuA (HHL25_18550, A0A7Y0FXY2)
  D-mannonate = 2-dehydro-3-deoxy-D-gluconate + H2O [RHEA:20097]

Pathway: pentose and glucuronate interconversion (carbohydrate metabolism) in Rhizobium terricola.
